Amino acids and related molecules in Aquimarina spongiae DSM 22623
Subsystem of EMBL GEMs Aquimarina spongiae DSM 22623, a genome-scale metabolic model of Aquimarina spongiae DSM 22623. It holds 10 reactions and 6 genes.
The model file names no subsystems; reactions are grouped by the subsystem or pathway that their identifiers have in BiGG, VMH, KEGG or MetaCyc, so a group may be only a fragment of its pathway.

- (R)-2,3-Dihydroxy-3-methylpentanoate → H2O + R 2 Oxo 3 methylpentanoate in the cytosol. Dihydroxy acid dehydratase  2 3 dihydroxy 3 methylpentanoate, no gene assigned.
- H2O + L-Isoleucine + NAD+ ⇌ H+ + NADH + Ammonium + R 2 Oxo 3 methylpentanoate in the cytosol. Isoleucine dehydrogenase (EC 1.4.1.20, 1.4.1.9), encoded by WP_073315232.1.
- L-Glutamine + 5-[(5-phospho-1-deoxyribulos-1-ylamino)methylideneamino]-1-(5-phosphoribosyl)imidazole-4-carboxamide → 5-Amino-1-(5-Phospho-D-ribosyl)imidazole-4-carboxamide + D-erythro-1-(Imidazol-4-yl)glycerol 3-phosphate + L-Glutamate + 2 H+ in the cytosol. Imidazole glycerol 3 phosphate synthase (EC 2.4.2.-, 4.1.3.-, 4.3.2.), encoded by WP_073313233.1.
- H2O + 4-Imidazolone-5-propanoate → N-Formimidoyl-L-glutamate in the cytosol. Imidazolonepropionase (EC 3.5.2, 3.5.2.7), encoded by WP_073312770.1.
- CoA + NAD+ + S Methylmalonate semialdehyde → CO2 + NADH + Propanoyl-CoA in the cytosol. Methylmalonate semialdehyde dehydrogenase  acylating, no gene assigned.
- H+ + H2O + 1-(5-Phosphoribosyl)-AMP → 1-(5-Phosphoribosyl)-5-[(5-phosphoribosylamino)methylideneamino]imidazole-4-carboxamide in the cytosol. Phosphoribosyl AMP cyclohydrolase (EC 3.5.4.19), encoded by WP_073313235.1.
- O-Succinyl-L-homoserine + Methanethiol → H+ + L-Methionine + Succinate in the cytosol. O succinylhomoserine lyase  methanethiol (EC 4.2.99.9), no gene assigned.
- Hydrogen peroxide + L-Methionine → H2O + L Methionine S oxide in the cytosol. L methionine S oxide reductase  H2O2, encoded by WP_084549404.1.
- Reduced thioredoxin + L Methionine S oxide → H2O + L-Methionine + Oxidized thioredoxin in the cytosol. L methionine S oxide reductase  trdrd (EC 1.8.4.13, 1.8.4.14), encoded by WP_084549404.1.
- L-Cysteine + H2O → H+ + Hydrogen sulfide + Ammonium + Pyruvate in the cytosol. Tryptophanase  L cysteine (EC 4.4.1.1, 4.4.1.28, 4.4.1.8), encoded by WP_073319826.1.